Pathway: Peroxisome - Bacillus vallismortis
KEGG pathway bvm04146
Organism: Bacillus vallismortis (Prokaryotes > Bacteria > Bacilli > Bacillus)
Projected from a reference pathway through KEGG orthologs, so not all of it need apply to this organism.
Class: Cellular Processes > Transport and catabolism

Peroxisomes are essential organelles that play a key role in redox signalling and lipid homeostasis. They contribute to many crucial metabolic processes such as fatty acid oxidation, biosynthesis of ether lipids and free radical detoxification. The biogenesis of peroxisomes starts with the early peroxins PEX3, PEX16 and PEX19 and proceeds via several steps. The import of membrane proteins into peroxisomes needs PEX19 for recognition, targeting and insertion via docking at PEX3. Matrix proteins in the cytosol are recognized by peroxisomal targeting signals (PTS) and transported to the docking complex at the peroxisomal membrane. Peroxisomes' deficiencies lead to severe and often fatal inherited peroxisomal disorders (PD). PDs are usually classified in two groups. The first group is disorders of peroxisome biogenesis which include Zellweger syndrome, and the second group is single peroxisomal enzyme deficiencies.

## Genes
- B9C48_05245: long-chain fatty acid--CoA ligase [K01897; EC 6.2.1.3]
- B9C48_13100: long-chain fatty acid--CoA ligase [K01897; EC 6.2.1.3]
- B9C48_13380: isocitrate dehydrogenase (NADP(+)) [K00031; EC 1.1.1.42]
- B9C48_09365: hydroxymethylglutaryl-CoA lyase [K01640; EC 4.1.3.4]
- B9C48_04530: catalase [K03781; EC 1.11.1.6]
- B9C48_18370: catalase [K03781; EC 1.11.1.6]
- B9C48_18515: catalase HPII [K03781; EC 1.11.1.6]
- B9C48_09765: superoxide dismutase [K04565; EC 1.15.1.1]
- B9C48_09725: superoxide dismutase [K04564; EC 1.15.1.1]
- B9C48_11855: superoxide dismutase [K04564; EC 1.15.1.1]
